Organism: Setaria italica
Source: PlantRegMap (part 4 of 4)
Method: promoter scan with the factor's binding motif, no further support

Genes with the motif in their promoter, continued:
Seita.4G233300, Seita.3G172100, Seita.7G218000, Seita.9G155600, Seita.5G440600, Seita.2G211800, Seita.1G266700, Seita.3G008100, Seita.9G375300, Seita.3G068000, Seita.8G231500, Seita.2G216500, Seita.4G255000, Seita.8G182600, Seita.7G182000, Seita.1G138500, Seita.6G163100, Seita.9G555400, Seita.6G049400, Seita.3G103300, Seita.1G094900, Seita.5G339800, Seita.4G121900, Seita.7G290800, Seita.1G235400,
Seita.3G265100, Seita.8G238200, Seita.1G118500, Seita.1G136500, Seita.9G390900, Seita.9G560100, Seita.9G156000, Seita.2G128200, Seita.3G321500, Seita.7G249300, Seita.2G283400, Seita.3G013300, Seita.9G490900, Seita.1G146900, Seita.9G496800, Seita.7G148300, Seita.9G369400, Seita.8G150700, Seita.5G274000, Seita.5G205100, Seita.3G403800, Seita.5G399000, Seita.3G074000, Seita.2G432500, Seita.5G176100,
Seita.2G204300, Seita.3G088100, Seita.2G131800, Seita.5G256600, Seita.4G062900, Seita.8G004000, Seita.1G039400, Seita.4G106200, Seita.8G208700, Seita.5G176200, Seita.1G084800, Seita.5G030300, Seita.6G057100, Seita.7G050000, Seita.2G312000, Seita.9G158800, Seita.3G246300, Seita.7G316600, Seita.5G122000, Seita.9G388000, Seita.5G005200, Seita.1G248600, Seita.2G000300, Seita.8G236300, Seita.7G025800,
Seita.4G281700, Seita.3G381500, Seita.6G249800, Seita.3G080700, Seita.9G035900, Seita.6G192300, Seita.9G515700, Seita.9G263600, Seita.6G100700, Seita.4G192600, Seita.8G253500, Seita.7G128000, Seita.5G219200, Seita.8G172300, Seita.5G002600, Seita.4G247000, Seita.5G452800, Seita.9G549500, Seita.1G098800, Seita.8G164600, Seita.5G414500, Seita.1G082700, Seita.3G317100, Seita.3G291500, Seita.J023200,
Seita.6G037400, Seita.8G140500, Seita.5G125800, Seita.1G315900, Seita.9G306100, Seita.9G173200, Seita.2G114600, Seita.1G083700, Seita.1G244100, Seita.2G200700, Seita.7G318700, Seita.1G197900, Seita.3G355500, Seita.1G109700, Seita.3G196500, Seita.5G104000, Seita.1G026000, Seita.8G241100, Seita.9G349100, Seita.1G107600, Seita.2G312200, Seita.6G048100, Seita.3G068500, Seita.5G328000, Seita.1G259500,
Seita.9G227900, Seita.1G171900, Seita.4G182300, Seita.4G289200, Seita.5G451600, Seita.9G078000, Seita.5G194300, Seita.4G177000, Seita.4G204100, Seita.1G257900, Seita.7G228800, Seita.2G235500, Seita.6G126300, Seita.1G178800, Seita.8G148000, Seita.3G288200, Seita.2G106900, Seita.5G413700, Seita.6G016000, Seita.7G155900, Seita.6G048900, Seita.2G389700, Seita.1G219000, Seita.9G453100, Seita.9G202100,
Seita.5G111800, Seita.3G153400, Seita.3G114000, Seita.2G401800, Seita.8G011600, Seita.6G022700, Seita.1G368900, Seita.9G260000, Seita.2G164000, Seita.5G239600, Seita.7G306600, Seita.7G034400, Seita.5G004100, Seita.2G309100, Seita.7G327300, Seita.3G213400, Seita.7G108700, Seita.5G022600, Seita.3G299700, Seita.9G242900, Seita.9G180900, Seita.4G241500, Seita.1G238700, Seita.8G225100, Seita.5G337300,
Seita.9G563900, Seita.1G291500, Seita.7G182900, Seita.6G066900, Seita.1G311000, Seita.7G186300, Seita.2G105000, Seita.7G267200, Seita.3G225300, Seita.1G202600, Seita.9G456800, Seita.5G314900, Seita.4G003300, Seita.1G350300, Seita.1G002900, Seita.2G117800, Seita.1G196100, Seita.7G213900, Seita.7G330400, Seita.4G265300, Seita.3G065500, Seita.2G335600, Seita.4G259400, Seita.9G079800, Seita.9G291900,
Seita.2G103300, Seita.5G171000, Seita.6G075000, Seita.5G022100, Seita.7G325400, Seita.6G240700, Seita.1G067900, Seita.2G200000, Seita.9G113900, Seita.9G269300, Seita.4G170300, Seita.7G285100, Seita.9G398600, Seita.2G120000, Seita.3G031300, Seita.9G181000, Seita.9G527400, Seita.7G245600, Seita.4G054600, Seita.3G005700, Seita.6G121700, Seita.4G166100, Seita.6G087200, Seita.4G120200, Seita.9G457400,
Seita.5G153100, Seita.7G229000, Seita.9G289500, Seita.3G245200, Seita.1G145000, Seita.4G175700, Seita.3G246100, Seita.5G156400, Seita.8G193300, Seita.5G418200, Seita.1G160800, Seita.7G236900, Seita.J008700, Seita.2G384100, Seita.4G095000, Seita.3G346100, Seita.4G047900, Seita.3G035500, Seita.8G000800, Seita.3G250000, Seita.4G201000, Seita.2G138100, Seita.4G081400, Seita.3G019400, Seita.9G116900,
Seita.5G081200, Seita.5G070300, Seita.7G300400, Seita.3G391600, Seita.2G096900, Seita.4G054100, Seita.9G362500, Seita.9G217600, Seita.5G184600, Seita.5G460900, Seita.2G128600, Seita.6G254900, Seita.9G214500, Seita.3G342200, Seita.9G129800, Seita.3G197700, Seita.8G104700, Seita.6G008000, Seita.6G194200, Seita.2G285600, Seita.6G133900, Seita.9G358000, Seita.8G197300, Seita.3G335900, Seita.7G079400,
Seita.5G029600, Seita.6G016200, Seita.9G284400, Seita.9G390200, Seita.2G002300, Seita.8G039700, Seita.2G102700, Seita.1G205300, Seita.9G246200, Seita.9G091800, Seita.9G227100, Seita.8G145400, Seita.1G363700, Seita.1G071600, Seita.2G292100, Seita.9G223000, Seita.9G576900, Seita.8G151800, Seita.1G191600, Seita.3G174800, Seita.9G022600, Seita.4G024100, Seita.J001800, Seita.1G051100, Seita.6G016600,
Seita.9G012800, Seita.7G089900, Seita.7G313600, Seita.5G423600, Seita.9G480500, Seita.8G155800, Seita.7G057900, Seita.4G130200, Seita.9G209400, Seita.2G273600, Seita.2G135900, Seita.3G367400, Seita.8G031400, Seita.4G220600, Seita.4G271700, Seita.9G300500, Seita.1G138400, Seita.3G271900, Seita.8G097800, Seita.3G054300, Seita.1G066400, Seita.5G277000, Seita.8G106000, Seita.3G193900, Seita.7G193000,
Seita.3G365100, Seita.9G019200, Seita.3G173100, Seita.4G037000, Seita.2G250900, Seita.4G080800, Seita.9G492000, Seita.3G025200, Seita.4G178100, Seita.4G005300, Seita.4G038100, Seita.4G093000, Seita.1G300500, Seita.2G012500, Seita.9G180200, Seita.5G045700, Seita.6G089800, Seita.2G216400, Seita.7G132700, Seita.2G308300, Seita.9G296100, Seita.7G065200, Seita.9G094000, Seita.7G055700, Seita.3G228000,
Seita.5G384100, Seita.8G005500, Seita.8G252000, Seita.9G571700, Seita.8G226100, Seita.6G127200, Seita.5G222700, Seita.3G076700, Seita.4G011600, Seita.6G164500, Seita.6G133500, Seita.2G173700, Seita.6G009200, Seita.9G389900, Seita.9G305900, Seita.8G174000, Seita.3G277700, Seita.1G173600, Seita.3G164200, Seita.1G247500, Seita.6G121200, Seita.9G071300, Seita.1G034200, Seita.1G035800, Seita.5G068100,
Seita.9G233600, Seita.3G160300, Seita.3G375400, Seita.1G234500, Seita.2G237200, Seita.3G240800, Seita.9G150800, Seita.2G378500, Seita.3G058000, Seita.1G377600, Seita.8G149000, Seita.5G381400, Seita.9G310200, Seita.3G263000, Seita.1G192000, Seita.1G211000, Seita.1G166200, Seita.8G057300, Seita.4G288900, Seita.6G217300, Seita.8G185700, Seita.8G236000, Seita.9G062500, Seita.2G136500, Seita.4G197000,
Seita.7G126500, Seita.9G571900, Seita.5G210700, Seita.9G512500, Seita.3G403300, Seita.2G144500, Seita.9G390600, Seita.8G044100, Seita.3G203300, Seita.8G021500, Seita.9G339400, Seita.1G151200, Seita.8G177700, Seita.5G023800, Seita.4G179700, Seita.6G118300, Seita.1G258500, Seita.8G076200, Seita.9G119000, Seita.9G384900, Seita.9G524300, Seita.1G379600, Seita.6G066600, Seita.1G151600, Seita.9G299600,
Seita.1G352300, Seita.3G043400, Seita.2G245300, Seita.6G001200, Seita.7G266400, Seita.5G160100, Seita.2G423000, Seita.4G169500, Seita.7G203100, Seita.8G044700, Seita.9G390100, Seita.3G217000, Seita.4G092100, Seita.7G311800, Seita.9G321100, Seita.3G193500, Seita.6G098100, Seita.6G112100, Seita.3G288800, Seita.6G121900, Seita.5G223800, Seita.4G205500, Seita.3G320700, Seita.2G230900, Seita.9G199700,
Seita.2G413200, Seita.9G071000, Seita.9G493000, Seita.9G523100, Seita.7G032100, Seita.9G306300, Seita.2G134600, Seita.5G008500, Seita.2G019200, Seita.9G549700, Seita.5G093400, Seita.5G416200, Seita.8G232800, Seita.7G132200, Seita.8G241600, Seita.6G096400, Seita.1G079500, Seita.7G181000, Seita.7G010300, Seita.5G462200, Seita.8G248400, Seita.3G167800, Seita.1G211400, Seita.9G442900, Seita.6G028900,
Seita.5G372500, Seita.7G132500, Seita.1G086800, Seita.4G084600, Seita.5G064000, Seita.1G188800, Seita.3G208400, Seita.9G099600, Seita.8G224200, Seita.3G131600, Seita.2G214900, Seita.9G360700, Seita.6G094300, Seita.2G070600, Seita.2G099600, Seita.8G200800, Seita.3G379400, Seita.6G183000, Seita.2G183200, Seita.8G161700, Seita.6G068900, Seita.1G107800, Seita.4G099400, Seita.2G328100, Seita.6G234500,
Seita.3G351800, Seita.8G087300, Seita.5G071500, Seita.3G226100, Seita.6G216200, Seita.9G274900, Seita.5G406800, Seita.3G052100, Seita.7G126900, Seita.8G123300, Seita.5G374600, Seita.3G363900, Seita.2G440900, Seita.3G152300, Seita.2G319800, Seita.5G342100, Seita.7G058800, Seita.9G092400, Seita.1G332300, Seita.5G157000, Seita.5G456100, Seita.5G274600, Seita.1G124900, Seita.3G240300, Seita.8G019600,
Seita.2G129900, Seita.1G084900, Seita.7G033800, Seita.9G365200, Seita.3G358500, Seita.9G560600, Seita.6G076800, Seita.2G187500, Seita.2G392100, Seita.3G023300, Seita.9G335600, Seita.9G193900, Seita.5G213600, Seita.9G290400, Seita.2G246600, Seita.9G434100, Seita.6G003600, Seita.6G077100, Seita.3G161600, Seita.2G408400, Seita.9G506100, Seita.3G251900, Seita.1G362300, Seita.5G007000, Seita.8G080100,
Seita.7G239100, Seita.9G193800, Seita.3G077300, Seita.8G120600, Seita.1G377900, Seita.9G569500, Seita.8G181400, Seita.2G048400, Seita.8G109800, Seita.6G246100, Seita.3G270700, Seita.6G219200, Seita.7G135200, Seita.2G209500, Seita.6G074200, Seita.2G123300, Seita.9G214600, Seita.5G223400, Seita.7G082800, Seita.3G104800, Seita.8G162300, Seita.7G266800, Seita.1G182800, Seita.9G565900, Seita.9G052700,
Seita.5G254800, Seita.1G092200, Seita.3G248000, Seita.9G563700, Seita.4G253600, Seita.3G074500, Seita.3G286500, Seita.8G111900, Seita.6G129200, Seita.2G381100, Seita.7G102300, Seita.2G023300, Seita.9G251400, Seita.5G098600, Seita.9G560500, Seita.6G155200, Seita.9G055500, Seita.6G245200, Seita.6G057500, Seita.9G359100, Seita.5G398200, Seita.1G180900, Seita.9G245300, Seita.8G098100, Seita.4G148400,
Seita.5G137400, Seita.5G376500, Seita.9G425600, Seita.4G185200, Seita.8G121800, Seita.9G133800, Seita.1G157300, Seita.9G239800, Seita.2G135100, Seita.2G113600, Seita.4G178700, Seita.7G068000, Seita.2G167900, Seita.5G405600, Seita.4G009600, Seita.1G017300, Seita.8G083200, Seita.9G308700, Seita.9G142700, Seita.3G404500, Seita.3G094700, Seita.3G103900, Seita.7G312400, Seita.6G085600, Seita.5G153300,
Seita.1G079900, Seita.5G364400, Seita.2G376400, Seita.8G039500, Seita.8G011000, Seita.1G337700, Seita.5G033600, Seita.2G012800, Seita.6G010400, Seita.6G049100, Seita.4G168100, Seita.2G285900, Seita.9G216700, Seita.5G130700, Seita.6G233500, Seita.8G147200, Seita.7G264300, Seita.2G074600, Seita.4G163500, Seita.9G127500, Seita.8G015500, Seita.5G150100, Seita.2G303800, Seita.7G021600, Seita.1G085600,
Seita.5G275000, Seita.9G433400, Seita.4G215400, Seita.5G205700, Seita.8G107400, Seita.5G368400, Seita.6G061800, Seita.4G073100, Seita.4G242300, Seita.6G155600, Seita.9G338900, Seita.8G127900, Seita.7G145000, Seita.6G154600, Seita.5G450300, Seita.7G140700, Seita.3G274100, Seita.5G257000, Seita.3G154900, Seita.7G081000, Seita.8G039800, Seita.1G244600, Seita.1G121300, Seita.9G182300, Seita.9G286000,
Seita.9G546600, Seita.6G042900, Seita.4G236300, Seita.7G268600, Seita.6G157500, Seita.6G001100, Seita.2G059600, Seita.3G228700, Seita.9G117400, Seita.2G227600, Seita.7G014800, Seita.7G223000, Seita.8G007100, Seita.1G321800, Seita.2G356900, Seita.6G234200, Seita.5G230600, Seita.9G324900, Seita.5G433400, Seita.8G115700, Seita.7G102800, Seita.3G122700, Seita.4G190000, Seita.7G017700, Seita.9G331100,
Seita.2G365400, Seita.3G186600, Seita.6G197300, Seita.4G193700, Seita.3G130600, Seita.8G052300, Seita.7G131300, Seita.1G094800, Seita.2G307300, Seita.8G012800, Seita.5G259000, Seita.5G242400, Seita.6G074900, Seita.2G203200, Seita.6G238100, Seita.9G064300, Seita.1G379400, Seita.9G041400, Seita.2G132900, Seita.9G516700, Seita.6G093900, Seita.9G466200, Seita.1G134200, Seita.8G148900, Seita.1G158100,
Seita.7G229500, Seita.8G211700, Seita.4G286300, Seita.7G038200, Seita.9G333200, Seita.9G148700, Seita.1G334500, Seita.4G204600, Seita.5G401800, Seita.9G482200, Seita.3G178700, Seita.5G245700, Seita.4G001800, Seita.3G102200, Seita.1G036300, Seita.3G173600, Seita.3G403600, Seita.8G074200, Seita.6G113300, Seita.6G074600, Seita.2G279700, Seita.9G031100, Seita.5G103100, Seita.2G093400, Seita.9G026700,
Seita.2G054400, Seita.4G196500, Seita.3G036100, Seita.3G370300, Seita.4G248200, Seita.3G241900, Seita.5G124600, Seita.2G188000, Seita.8G183700, Seita.5G159000, Seita.5G282700, Seita.8G219000, Seita.3G160000, Seita.9G322900, Seita.3G073200, Seita.3G125000, Seita.2G367200, Seita.2G315700, Seita.9G461900, Seita.1G156000, Seita.5G421600, Seita.7G016000, Seita.8G184000, Seita.1G208400, Seita.9G307500,
Seita.4G002900, Seita.5G223600, Seita.9G362600, Seita.3G391000, Seita.9G023800, Seita.4G059200, Seita.2G032400, Seita.9G173500, Seita.2G422500, Seita.9G158600, Seita.8G222500, Seita.6G067500, Seita.9G439200, Seita.6G131500, Seita.1G267800, Seita.6G154200, Seita.8G016500, Seita.3G147800, Seita.2G358300, Seita.1G287200, Seita.4G048700, Seita.1G082100, Seita.3G231800, Seita.2G387700, Seita.2G160900,
Seita.9G472800, Seita.5G032600, Seita.9G153300, Seita.4G226100, Seita.7G310500, Seita.7G228000, Seita.1G132500, Seita.1G177100, Seita.3G037300, Seita.1G355900, Seita.6G047400, Seita.2G176900, Seita.1G352700, Seita.7G335200, Seita.1G188100, Seita.5G321200, Seita.9G304000, Seita.7G297600, Seita.5G058900, Seita.5G088700, Seita.7G232900, Seita.1G032400, Seita.7G298700, Seita.3G371600, Seita.3G152400,
Seita.3G293200, Seita.7G012100, Seita.1G277200, Seita.2G425600, Seita.2G372700, Seita.2G028200, Seita.6G252300, Seita.3G267300, Seita.2G431300, Seita.3G369100, Seita.4G212200, Seita.3G056600, Seita.4G193600, Seita.2G095200, Seita.7G193600, Seita.3G028200, Seita.2G442800, Seita.9G401800, Seita.8G015600, Seita.5G198500, Seita.2G415900, Seita.3G120000, Seita.2G206400, Seita.3G318200, Seita.9G456400,
Seita.8G220800, Seita.5G155500, Seita.5G011900, Seita.3G016700, Seita.6G137200, Seita.9G478400, Seita.3G392600, Seita.2G325500, Seita.7G313700, Seita.7G075400, Seita.7G301600, Seita.1G154800, Seita.6G124000, Seita.2G099300, Seita.7G293600, Seita.2G063900, Seita.7G165800, Seita.5G434000, Seita.3G037100, Seita.5G118700, Seita.4G255300, Seita.J002300, Seita.3G333800, Seita.9G142000, Seita.5G335600,
Seita.1G033400, Seita.9G576100, Seita.3G273100, Seita.5G206700, Seita.9G554600, Seita.3G351700, Seita.5G399700, Seita.1G243900, Seita.2G067000, Seita.4G116200, Seita.6G115400, Seita.9G158900, Seita.9G244800, Seita.6G026000, Seita.9G105400, Seita.9G195200, Seita.1G220700, Seita.1G371600, Seita.4G053100, Seita.7G253300, Seita.1G122500, Seita.1G027700, Seita.5G280400, Seita.9G563400, Seita.5G386100,
Seita.8G055200, Seita.7G175800, Seita.2G172700, Seita.2G062300, Seita.J003800, Seita.5G271700, Seita.7G333400, Seita.3G070800, Seita.2G236600, Seita.5G434400, Seita.1G133300, Seita.8G023500, Seita.2G306100, Seita.2G181900, Seita.9G207900, Seita.4G060800, Seita.9G262800, Seita.9G293400, Seita.9G096100, Seita.9G424100, Seita.1G203800, Seita.7G097900, Seita.5G045500, Seita.3G161900, Seita.8G201600,
Seita.7G178800, Seita.7G226000, Seita.5G451400, Seita.9G433700, Seita.3G299600, Seita.8G237500, Seita.3G396900, Seita.8G045500, Seita.5G321100, Seita.4G155700, Seita.2G300000, Seita.6G188300, Seita.4G117300, Seita.6G129900, Seita.2G208600, Seita.5G111700, Seita.5G350000, Seita.2G009500, Seita.2G081700, Seita.5G337600, Seita.1G130500, Seita.1G200100, Seita.2G268400, Seita.8G143500, Seita.3G241800,
Seita.5G138100, Seita.3G183200, Seita.9G311100, Seita.7G175900, Seita.8G009700, Seita.5G233800, Seita.5G270500, Seita.7G088600, Seita.1G031800, Seita.2G275000, Seita.J000800, Seita.2G099400, Seita.9G487400, Seita.4G288700, Seita.2G444600, Seita.9G160000, Seita.1G204700, Seita.5G044900, Seita.7G117700, Seita.4G233200, Seita.5G025900, Seita.2G208900, Seita.2G391300, Seita.9G297500, Seita.6G014600,
Seita.5G165000, Seita.2G438300, Seita.2G116900, Seita.3G204600, Seita.3G081300, Seita.6G197000, Seita.9G466100, Seita.3G060000, Seita.1G025100, Seita.9G457500, Seita.6G039600, Seita.9G387800, Seita.2G310200, Seita.9G549900, Seita.2G058700, Seita.9G523000, Seita.8G244500, Seita.9G534100, Seita.7G134700, Seita.6G157000, Seita.8G236600, Seita.9G167600, Seita.7G090700, Seita.9G465800, Seita.2G103200,
Seita.8G249300, Seita.2G039800, Seita.9G215100, Seita.1G379800, Seita.2G125000, Seita.1G312200, Seita.4G184200, Seita.9G217700, Seita.5G257100, Seita.9G144600, Seita.3G027200, Seita.5G150200, Seita.4G178500, Seita.4G197800, Seita.6G169900, Seita.5G197000, Seita.9G194200, Seita.2G300700, Seita.2G346700, Seita.5G429900, Seita.9G030000, Seita.1G229200, Seita.4G239800, Seita.2G229900, Seita.8G049100,
Seita.9G524200, Seita.2G297100, Seita.1G319400, Seita.9G439700, Seita.8G136200, Seita.4G119100, Seita.5G168600, Seita.8G142500, Seita.1G180600, Seita.5G219900, Seita.2G127800, Seita.7G179600, Seita.5G237600, Seita.1G188200, Seita.7G122500, Seita.1G325600, Seita.3G117500, Seita.9G394500, Seita.5G259400, Seita.2G304400, Seita.2G014000, Seita.1G234600, Seita.6G133000, Seita.7G309400, Seita.2G132600,
Seita.8G107800, Seita.2G124500, Seita.5G342700, Seita.4G091000, Seita.9G166700, Seita.9G571300, Seita.2G384900, Seita.7G314500, Seita.2G258600, Seita.1G027200, Seita.9G098000, Seita.1G279000, Seita.2G305700, Seita.5G371300, Seita.6G000600, Seita.2G390900, Seita.6G177800, Seita.5G067500, Seita.2G180900, Seita.5G066600, Seita.9G336800, Seita.6G046400, Seita.1G073400, Seita.4G113300, Seita.4G243000,
Seita.4G228000, Seita.9G551100, Seita.8G215200, Seita.3G047300, Seita.9G097400, Seita.3G200400, Seita.9G286100, Seita.2G281900, Seita.1G088400, Seita.8G165200, Seita.3G060800, Seita.5G189400, Seita.4G056800, Seita.9G421300, Seita.5G014900, Seita.7G186100, Seita.7G154200, Seita.4G278800, Seita.3G127100, Seita.2G304600, Seita.3G131700, Seita.1G233100, Seita.2G305500, Seita.4G212600, Seita.8G101200,
Seita.3G281300, Seita.6G067600, Seita.1G013900, Seita.1G290400, Seita.4G158800, Seita.9G186100, Seita.8G230400, Seita.8G190800, Seita.2G057700, Seita.3G107400, Seita.8G019200, Seita.1G229500, Seita.9G553800, Seita.3G333700, Seita.9G168100, Seita.7G079800, Seita.8G088500, Seita.5G245300, Seita.9G240500, Seita.1G225100, Seita.2G225000, Seita.2G323800, Seita.9G150200, Seita.8G127600, Seita.5G001500,
Seita.8G220500, Seita.6G003300, Seita.9G145900, Seita.3G361900, Seita.9G534000, Seita.7G119700, Seita.6G185400, Seita.2G362700, Seita.3G097400, Seita.7G057700, Seita.1G000600, Seita.1G329600, Seita.1G296100, Seita.3G210300, Seita.J024600, Seita.7G283200, Seita.3G137000, Seita.5G275200, Seita.4G126100, Seita.6G038600, Seita.8G082900, Seita.5G206100, Seita.1G280600, Seita.7G328300, Seita.7G204200,
Seita.9G463500, Seita.5G309900, Seita.9G001300, Seita.2G325400, Seita.9G001600, Seita.1G164000, Seita.4G239900, Seita.1G032000, Seita.9G357700, Seita.9G320000, Seita.7G309000, Seita.8G149300, Seita.9G096600, Seita.7G282700, Seita.1G008600, Seita.8G051300, Seita.5G221600, Seita.5G193500, Seita.9G224100, Seita.5G106700, Seita.7G166900, Seita.9G460300, Seita.5G378300, Seita.3G027100, Seita.1G364400,
Seita.9G234100, Seita.8G146800, Seita.6G234900, Seita.2G157600, Seita.9G100000, Seita.1G222500, Seita.4G088700, Seita.9G100700, Seita.7G266900, Seita.7G097700, Seita.4G033600, Seita.9G477800, Seita.9G117700, Seita.1G002600, Seita.3G291300, Seita.9G002500, Seita.1G087500, Seita.2G238200, Seita.3G109200, Seita.3G324600, Seita.9G225000, Seita.2G406900, Seita.7G320500, Seita.9G402200, Seita.2G006000,
Seita.6G078900, Seita.5G130400, Seita.2G437900, Seita.8G005300, Seita.6G089100, Seita.9G039500, Seita.5G005000, Seita.8G002000, Seita.7G164100, Seita.8G140900, Seita.9G025200, Seita.8G047200, Seita.2G297300, Seita.2G366700, Seita.9G350700, Seita.4G011100, Seita.9G114000, Seita.3G075500, Seita.8G240800, Seita.1G232200, Seita.5G203200, Seita.5G428000, Seita.7G143200, Seita.1G024700, Seita.3G243400,
Seita.3G070600, Seita.6G197500, Seita.5G185900, Seita.1G122800, Seita.7G099000, Seita.2G146700, Seita.1G279700, Seita.1G151100, Seita.2G087800, Seita.9G244200, Seita.4G136300, Seita.4G192900, Seita.2G130700, Seita.3G407300, Seita.9G288600, Seita.4G149000, Seita.4G271900, Seita.9G390000, Seita.5G394700, Seita.9G485100, Seita.8G087400, Seita.2G156400, Seita.1G326800, Seita.9G011500, Seita.1G012100,
Seita.6G047100, Seita.4G173000, Seita.5G187100, Seita.3G081800, Seita.2G139500, Seita.2G277200, Seita.4G157700, Seita.2G108700, Seita.2G154300, Seita.2G408100, Seita.8G173500, Seita.4G107800, Seita.3G183900, Seita.3G206600, Seita.7G100900, Seita.4G281500, Seita.7G300700, Seita.4G014500, Seita.5G146800, Seita.4G128500, Seita.2G444500, Seita.1G064100, Seita.5G159800, Seita.1G228000, Seita.3G035400,
Seita.8G190100, Seita.7G044400, Seita.5G152900, Seita.3G343700, Seita.3G318500, Seita.1G047500, Seita.1G161400, Seita.2G336000, Seita.8G056700, Seita.6G000800, Seita.5G266300, Seita.5G193600, Seita.8G122200, Seita.5G121700, Seita.9G381300, Seita.9G324400, Seita.7G284200, Seita.3G292200, Seita.9G571000, Seita.5G407300, Seita.5G208400, Seita.4G139100, Seita.2G149700, Seita.6G102500, Seita.6G029600,
Seita.2G369000, Seita.3G066000, Seita.5G469200, Seita.9G275500, Seita.4G235600, Seita.3G134400, Seita.4G050200, Seita.8G220000, Seita.5G092800, Seita.9G469000, Seita.5G023500, Seita.4G288200, Seita.9G575300, Seita.9G243600, Seita.8G092000, Seita.2G394900, Seita.8G238000, Seita.9G188600, Seita.8G218500, Seita.1G174400, Seita.9G018300, Seita.5G151200, Seita.7G161800, Seita.5G115400, Seita.2G133500,
Seita.6G095900, Seita.9G163500, Seita.5G240100, Seita.8G106800, Seita.7G214500, Seita.1G353300, Seita.3G051100, Seita.2G112000, Seita.1G327800, Seita.8G037100, Seita.7G211100, Seita.6G095600, Seita.2G103000, Seita.4G136600, Seita.7G001200, Seita.2G114700, Seita.7G228600, Seita.4G268500, Seita.5G315600, Seita.1G331100, Seita.8G235600, Seita.6G031100, Seita.5G224200, Seita.3G338800, Seita.9G330300,
Seita.9G436300, Seita.8G167900, Seita.3G220000, Seita.7G204100, Seita.5G012700, Seita.8G165000, Seita.1G096300, Seita.2G143900, Seita.6G013900, Seita.4G285700, Seita.9G431600, Seita.2G096700, Seita.2G389100, Seita.J012200, Seita.7G283500, Seita.2G426700, Seita.1G313100, Seita.5G108900, Seita.9G087300, Seita.3G078000, Seita.3G334700, Seita.4G204300, Seita.5G338400, Seita.5G043900, Seita.8G010600,
Seita.8G191700, Seita.7G239600, Seita.3G155500, Seita.3G109900, Seita.3G151800, Seita.5G263400, Seita.9G035700, Seita.3G055500, Seita.2G080700, Seita.9G226800, Seita.5G280600, Seita.2G413600, Seita.3G063500, Seita.1G277600, Seita.7G154500, Seita.6G217500, Seita.9G015400, Seita.9G572100, Seita.4G241300, Seita.2G120300, Seita.2G334400, Seita.7G283600, Seita.9G202200, Seita.3G050700, Seita.3G139300,
Seita.5G234300, Seita.9G032500, Seita.1G091700, Seita.4G052500, Seita.2G319200, Seita.7G207000, Seita.8G176600, Seita.5G237800, Seita.2G391600, Seita.1G170500, Seita.4G086000, Seita.3G014900, Seita.2G016100, Seita.2G392000, Seita.9G328600, Seita.4G290100, Seita.1G130700, Seita.2G273100, Seita.6G085400, Seita.9G308400, Seita.8G060700, Seita.6G168100, Seita.2G276100, Seita.2G240600, Seita.7G162100,
Seita.2G266900, Seita.8G046500, Seita.5G346400, Seita.4G286200, Seita.1G006500, Seita.2G440600, Seita.7G019800, Seita.5G000800, Seita.6G060100, Seita.2G079200, Seita.5G432900, Seita.4G101200, Seita.1G271200, Seita.4G262000, Seita.4G108100, Seita.7G016700, Seita.9G362100, Seita.4G174400, Seita.9G434800, Seita.2G199900, Seita.1G264000, Seita.6G253500, Seita.5G221400, Seita.3G148900, Seita.1G312700,
Seita.7G219300, Seita.3G085100, Seita.5G343500, Seita.4G253900, Seita.1G372500, Seita.8G092300, Seita.3G072400, Seita.3G042400, Seita.7G244700, Seita.7G200100, Seita.5G348100, Seita.1G190700, Seita.3G036700, Seita.2G337700, Seita.7G268000, Seita.3G352900, Seita.7G105200, Seita.2G391500, Seita.1G134900, Seita.1G346300, Seita.2G336100, Seita.7G081100, Seita.2G050800, Seita.3G147100, Seita.3G317700,
Seita.9G155400, Seita.2G130400, Seita.7G233400, Seita.7G159600, Seita.1G065200, Seita.2G297600, Seita.5G146100, Seita.6G251000, Seita.3G250100, Seita.2G026700, Seita.6G244600, Seita.4G027300, Seita.5G096900, Seita.9G419800, Seita.9G307300, Seita.1G163800, Seita.2G314800, Seita.5G357700, Seita.5G349400, Seita.4G216800, Seita.6G037700, Seita.1G073700, Seita.9G163400, Seita.1G111100, Seita.6G057900,
Seita.9G134600, Seita.2G237800, Seita.9G108600, Seita.9G267900, Seita.3G239400, Seita.2G179500, Seita.5G437100, Seita.3G354800, Seita.1G152400, Seita.3G090100, Seita.7G063100, Seita.9G361300, Seita.5G343900, Seita.7G305800, Seita.9G193500, Seita.5G009500, Seita.7G176300, Seita.4G098300, Seita.1G026600, Seita.1G112500, Seita.2G341600, Seita.3G324700, Seita.5G074500, Seita.9G390700, Seita.8G182900,
Seita.5G018500, Seita.1G078300, Seita.9G562500, Seita.4G272600, Seita.8G207400, Seita.5G188100, Seita.1G122900, Seita.4G219600, Seita.2G098200, Seita.9G203800, Seita.8G043300, Seita.1G378700, Seita.1G000200, Seita.9G411100, Seita.6G011600, Seita.7G097800, Seita.1G201700, Seita.5G378600, Seita.9G513900, Seita.3G297700, Seita.4G045100, Seita.1G051400, Seita.4G270500, Seita.7G055200, Seita.8G241700,
Seita.9G506000, Seita.5G177500, Seita.9G185800, Seita.3G314400, Seita.5G256100, Seita.5G148100, Seita.2G360500, Seita.5G163400, Seita.3G013800, Seita.8G143100, Seita.1G048200, Seita.6G228100, Seita.9G283200, Seita.6G233900, Seita.2G337400, Seita.9G282600, Seita.2G176000, Seita.9G050900, Seita.8G054600, Seita.6G131700, Seita.7G031100, Seita.8G017800, Seita.9G581200, Seita.5G035100, Seita.1G244400,
Seita.9G202500, Seita.8G253100, Seita.2G288400, Seita.2G123000, Seita.4G053800, Seita.6G173700, Seita.2G394300, Seita.3G072300, Seita.3G375900, Seita.8G089600, Seita.1G095100, Seita.6G108900, Seita.9G169400, Seita.3G093100, Seita.3G221600, Seita.9G438900, Seita.1G088900, Seita.8G094900, Seita.5G288600, Seita.9G133200, Seita.2G223400, Seita.2G143800, Seita.1G012800, Seita.3G327100, Seita.8G018800,
Seita.9G308200, Seita.6G130600, Seita.9G076900, Seita.2G073900, Seita.J011400, Seita.7G151000, Seita.4G209500, Seita.7G293100, Seita.9G183800, Seita.6G147700, Seita.2G038200, Seita.5G031700, Seita.4G051700, Seita.1G219700, Seita.3G272300, Seita.9G154600, Seita.7G306200, Seita.4G185600, Seita.2G298500, Seita.6G122600, Seita.2G382500, Seita.2G172400, Seita.3G010200, Seita.6G022800, Seita.1G132000,
Seita.1G090000, Seita.9G343800, Seita.4G188200, Seita.6G041100, Seita.3G195500, Seita.3G250600, Seita.2G274100, Seita.9G002100, Seita.3G033400, Seita.9G475400

Regulon: Seita.3G064100 targets
